# Polycomb repressive complex - Ornithodoros turicata (relapsing fever tick)
KEGG pathway oti03083
Organism: Ornithodoros turicata (relapsing fever tick) (Eukaryotes > Animals > other Arthropods > Chelicerates)
The steps and any description are KEGG's general ones. This genome's genes are matched to them by orthology.
Only part of this genome's gene assignments is listed here.
Class: Genetic Information Processing > Chromosome

## Genes
  SkpA (135393761): S-phase kinase-associated protein 1 [K03094]
  CkIIbeta (135368558): casein kinase II subunit beta [K03115]
  HDAC1 (135398932): histone deacetylase 1/2 [K06067; EC 3.5.1.98]
  135397175: transcription factor YY [K09201]
  sxc (135394836): protein O-GlcNAc transferase [K09667; EC 2.4.1.255]
  Caf1-55 (135400679): histone-binding protein RBBP4 [K10752]
  E(z) (135377623): [histone H3]-lysine27 N-trimethyltransferase EZH2 [K11430; EC 2.1.1.356]
  escl (135401136): polycomb protein EED [K11462]
  l(3)73Ah (135377243): polycomb group RING finger protein 3 [K11488]
  wap (135390807): DDB1- and CUL4-associated factor 7 [K11805]
  Usp7 (135392130): ubiquitin carboxyl-terminal hydrolase 7 [K11838; EC 3.4.19.12]
